A KEGG organism pathway
Organism: Enterovibrio litoreus (Prokaryotes > Bacteria > other Gammaproteobacteria > Enterovibrio)
Derived from the reference map by orthology, which does not show that the pathway is active here.
Only part of this genome's gene assignments is listed here.

Reactions:
- L-Glutamate => L-Glutamyl 5-phosphate. ATP + L-Glutamate <=> ADP + L-Glutamyl 5-phosphate (R00239, EC 2.7.2.11). Catalysed by glutamate 5-kinase: proB (AB8599_03565).

The pathway described above: Carbapenem biosynthesis - Enterovibrio litoreus
KEGG pathway elit00332
Class: Metabolism > Biosynthesis of other secondary metabolites
